A KEGG organism pathway
Organism: Taylorella equigenitalis 14/56 (Prokaryotes > Bacteria > Betaproteobacteria > Taylorella)
Derived from the reference map by orthology, which does not show that the pathway is active here.

Reactions:
- Succinate + Quinone => Fumarate + Hydroquinone. Quinone + Succinate <=> Hydroquinone + Fumarate (R02164, EC 1.3.5.1). Catalysed by succinate dehydrogenase flavoprotein subunit: sdhA (KUK_1303); succinate dehydrogenase iron-sulfur subunit: sdhB (KUK_1302); succinate dehydrogenase cytochrome b subunit: sdhC (KUK_1305); succinate dehydrogenase membrane anchor subunit: sdhD (KUK_1304).
- Ubiquinone + NADH + H+ => Ubiquinol + NAD+. Ubiquinone + NADH + H+ + 4 H+ <=> Ubiquinol + NAD+ + 4 H+ (R11945, EC 7.1.1.2). Catalysed by NADH-quinone oxidoreductase subunit A: nuoA (KUK_0109); NADH-quinone oxidoreductase subunit B: nuoB (KUK_0108); NADH-quinone oxidoreductase subunit C: nuoC (KUK_0107); NADH-quinone oxidoreductase subunit D: nuoD (KUK_0106); NADH-quinone oxidoreductase subunit E: nuoE (KUK_0105); NADH-quinone oxidoreductase subunit F: nuoF (KUK_0104); NADH-quinone oxidoreductase subunit G: nuoG (KUK_0103); NADH-quinone oxidoreductase subunit H: nuoH (KUK_0102); NADH-quinone oxidoreductase subunit I: nuoI (KUK_0101); NADH-quinone oxidoreductase subunit J: nuoJ (KUK_0100); NADH-quinone oxidoreductase subunit K: nuoK (KUK_0099); NADH-quinone oxidoreductase subunit L: nuoL (KUK_0098); NADH-quinone oxidoreductase subunit M: nuoM (KUK_0097); NADH-quinone oxidoreductase subunit N: nuoN (KUK_0096).

Other genes on the map:
- petA (KUK_0768): ubiquinol-cytochrome c reductase iron-sulfur subunit [K00411; EC 7.1.1.8]
- petB (KUK_0767): cytochrome b [K00412]
- petC (KUK_0766): cytochrome c1 [K00413]
- ccoN1 (KUK_0439): cytochrome c oxidase subunit I [K00404; EC 7.1.1.9]
- KUK_0440: probable cytochrome C oxidase subunit [K00405]
- KUK_0441: putative cytochrome C oxidase subunit [K00407]
- KUK_0442: putative cytochrome C oxidase subunit [K00406]
- atpA (KUK_1142): ATP synthase subunit alpha [K02111; EC 7.1.2.2, 7.2.2.1]
- atpD (KUK_1144): ATP synthase subunit beta [K02112; EC 7.1.2.2, 7.2.2.1]
- atpG (KUK_1143): ATP synthase gamma chain [K02115]
- atpH (KUK_1141): ATP synthase subunit delta [K02113]
- atpC (KUK_1145): ATP synthase epsilon chain [K02114]
- atpB (KUK_1138): ATP synthase subunit a [K02108]
- atpF (KUK_1140): ATP synthase subunit b [K02109]
- atpE (KUK_1139): ATP synthase c chain [K02110]
- ppa (KUK_1257): inorganic pyrophophatase [K01507; EC 3.6.1.1]
- KUK_1230: polyphosphate kinase 2 [K22468; EC 2.7.4.34]

The pathway described above: Oxidative phosphorylation - Taylorella equigenitalis 14/56
KEGG pathway teg00190
Class: Metabolism > Energy metabolism

Modules complete in this genome:
- Cytochrome c oxidase, cbb3-type (M00156)
- NADH:quinone oxidoreductase, prokaryotes (M00144)
- Succinate dehydrogenase, prokaryotes (M00149)
- Cytochrome bc1 complex respiratory unit (M00151)
- F-type ATPase, prokaryotes and chloroplasts (M00157)
